MapMan bin: Protein biosynthesis > organelle machinery > plastidial ribosome biogenesis > plastidial ribosome-associated proteins > ribosome biogenesis GTPase (RgbA)
Species: Zea mays
Database: MapMan bin assignment (MapMan store resource 537)
Identifier: 17.6.2.4.6
Parent bin: Protein biosynthesis > organelle machinery > plastidial ribosome biogenesis > plastidial ribosome-associated proteins

Genes assigned to this bin (1):
- LOC100274162 (uncharacterized LOC100274162)
